One subsystem of EMBL GEMs Suttonella ornithocola CCUG 49457, a genome-scale metabolic model of Suttonella ornithocola CCUG 49457: 55 reactions and 59 genes.
The model file names no subsystems; reactions are grouped by the subsystem or pathway that their identifiers have in BiGG, VMH, KEGG or MetaCyc, so a group may be only a fragment of its pathway.

1. 2 Phosphoglycolate transport inout via proton symport
   H+ [extracellular space] + 2-Phosphoglycolate [extracellular space] <=> 2-Phosphoglycolate [cytosol] + H+ [cytosol]

2. Adenosine transport in via proton symport
   Adenosine [extracellular space] + H+ [extracellular space] => Adenosine [cytosol] + H+ [cytosol]
   Genes: WP_072575911.1

3. L aspartate reversible transport via proton symport
   L-Aspartate [extracellular space] + H+ [extracellular space] <=> L-Aspartate [cytosol] + H+ [cytosol]
   Genes: WP_072576812.1

4. Cadmium transport out via ABC system, EC 3.6.3.46
   ATP [cytosol] + Cadmium [cytosol] + H2O [cytosol] => ADP [cytosol] + H+ [cytosol] + Phosphate [cytosol] + Cadmium [extracellular space]

5. COAt
   CoA [extracellular space] <=> CoA [cytosol]

6. Copper export via ATPase, EC 3.6.3.4
   ATP [cytosol] + Cu2+ [cytosol] + H2O [cytosol] => ADP [cytosol] + H+ [cytosol] + Phosphate [cytosol] + Cu2+ [extracellular space]
   Genes: WP_072575560.1

7. Cytidine transport in via proton symport
   Cytidine [extracellular space] + H+ [extracellular space] => Cytidine [cytosol] + H+ [cytosol]
   Genes: WP_072575911.1

8. D-alanine transport via proton symport
   D-Alanine [extracellular space] + H+ [extracellular space] <=> D-Alanine [cytosol] + H+ [cytosol]
   Genes: WP_072575472.1

9. D-fructose transport via PEP:Pyr PTS
   Phosphoenolpyruvate [cytosol] + D-Fructose [extracellular space] => D-Fructose 1-phosphate [cytosol] + Pyruvate [cytosol]
   Genes: WP_072576847.1

10. D-glucosamine transport via PEP:Pyr PTS
   Phosphoenolpyruvate [cytosol] + D-Glucosamine [extracellular space] => D-Glucosamine 6-phosphate [cytosol] + Pyruvate [cytosol]
   Genes: WP_072576386.1 and WP_072576387.1 and WP_072576388.1 and WP_072577076.1 and WP_072577077.1

11. D gluconate transport via proton symport
   H+ [extracellular space] + D Gluconate [extracellular space] => H+ [cytosol] + D Gluconate [cytosol]
   Genes: WP_084601763.1

12. D-gluconate transport via proton symport, reversible
   D-Gluconate [extracellular space] + H+ [extracellular space] <=> D-Gluconate [cytosol] + H+ [cytosol]
   Genes: WP_084601763.1

13. D-glucose transport via PEP:Pyr PTS
   Phosphoenolpyruvate [cytosol] + D-Glucose [extracellular space] => D-Glucose 6-phosphate [cytosol] + Pyruvate [cytosol]
   Genes: WP_072576386.1 and WP_072576387.1 and WP_072576388.1 and WP_072577076.1 and WP_072577077.1

14. L-glutamine transport via ABC system, EC 3.6.3.21
   ATP [cytosol] + H2O [cytosol] + L-Glutamine [extracellular space] => ADP [cytosol] + L-Glutamine [cytosol] + H+ [cytosol] + Phosphate [cytosol]
   Genes: WP_072575625.1 and WP_072575633.1 and WP_072575634.1

15. L glutamate transport via proton symport  reversible
   L-Glutamate [extracellular space] + H+ [extracellular space] <=> L-Glutamate [cytosol] + H+ [cytosol]
   Genes: WP_072576812.1

16. Na+/glutamate symport
   L-Glutamate [extracellular space] + Sodium [extracellular space] => L-Glutamate [cytosol] + Sodium [cytosol]
   Genes: WP_072576812.1

17. Glycerol 3 phosphate transport in via proton symport
   Glycerol 3-phosphate [extracellular space] + H+ [extracellular space] => Glycerol 3-phosphate [cytosol] + H+ [cytosol]
   Genes: WP_072575967.1

18. Glycine transport via ABC system
   ATP [cytosol] + H2O [cytosol] + Glycine [periplasm] => ADP [cytosol] + Glycine [cytosol] + H+ [cytosol] + Phosphate [cytosol]
   Genes: WP_072576260.1 and WP_072576261.1 and WP_072577074.1 and WP_084601646.1

19. Glycine betaine transport via proton symport, reversible
   Glycine betaine [extracellular space] + H+ [extracellular space] <=> Glycine betaine [cytosol] + H+ [cytosol]
   Genes: WP_084601704.1

20. Glycerol-3-phosphate : phosphate antiporter
   Phosphate [cytosol] + Glycerol 3-phosphate [extracellular space] => Glycerol 3-phosphate [cytosol] + Phosphate [extracellular space]
   Genes: WP_072575967.1 or WP_072577069.1

21. Glycerol transport via uniport (facilitated diffusion)
   Glycerol [extracellular space] => Glycerol [cytosol]
   Genes: WP_072577288.1

22. Hexadecanoate transport via proton symport
   H+ [extracellular space] + Hexadecanoate (n-C16:0) [extracellular space] => H+ [cytosol] + Hexadecanoate (n-C16:0) [cytosol]
   Genes: WP_072575483.1

23. Hexadecanoate transport via proton symport
   H+ [periplasm] + Hexadecanoate (n-C16:0) [periplasm] => H+ [cytosol] + Hexadecanoate (n-C16:0) [cytosol]
   Genes: WP_072575483.1

24. Mercury transport
   Hg2+ [extracellular space] <=> Hg2+ [cytosol]
   Genes: WP_072575561.1

25. L isoleucine reversible transport via proton symport
   H+ [extracellular space] + L-Isoleucine [extracellular space] <=> H+ [cytosol] + L-Isoleucine [cytosol]
   Genes: WP_072577550.1

26. Inositol transport in via proton symport
   H+ [extracellular space] + Myo-Inositol [extracellular space] <=> H+ [cytosol] + Myo-Inositol [cytosol]

27. L leucine reversible transport via proton symport
   H+ [extracellular space] + L-Leucine [extracellular space] <=> H+ [cytosol] + L-Leucine [cytosol]
   Genes: WP_072577550.1

28. Malate HNa lactate antiporter
   L-Lactate [cytosol] + Sodium [cytosol] + 2 H+ [extracellular space] + L-Malate [extracellular space] => 2 H+ [cytosol] + L-Malate [cytosol] + L-Lactate [extracellular space] + Sodium [extracellular space]
   Genes: WP_084601564.1

29. Malate transport via diffusion (periplasm to cytosol)
   H+ [periplasm] + L-Malate [periplasm] <=> H+ [cytosol] + L-Malate [cytosol]

30. Na+/malate symporter
   L-Malate [extracellular space] + Sodium [extracellular space] => L-Malate [periplasm] + Sodium [periplasm]
   Genes: WP_072576806.1

31. D-mannose transport via PEP:Pyr PTS
   Phosphoenolpyruvate [cytosol] + D-Mannose [extracellular space] => D-Mannose 6-phosphate [cytosol] + Pyruvate [cytosol]
   Genes: WP_072576386.1 and WP_072576387.1 and WP_072576388.1 and WP_072577076.1 and WP_072577077.1

32. L-methionine transport via ABC system
   ATP [cytosol] + H2O [cytosol] + L-Methionine [extracellular space] => ADP [cytosol] + H+ [cytosol] + L-Methionine [cytosol] + Phosphate [cytosol]
   Genes: WP_072576271.1 and WP_072576272.1 and WP_072576273.1

33. Magnesium transport in/out via permease (no H+)
   Magnesium [extracellular space] => Magnesium [cytosol]
   Genes: WP_072576448.1 or WP_072577425.1

34. NADH: quinone oxidoreductas, NQR-type
   4 H+ [cytosol] + Sodium [cytosol] + NADH [cytosol] + Ubiquinone-8 [cytosol] => NAD+ [cytosol] + Ubiquinol-8 [cytosol] + 3 H+ [periplasm] + Sodium [periplasm]
   Genes: WP_072575745.1 and WP_072575746.1 and WP_072575747.1 and WP_072575748.1 and WP_072575749.1 and WP_072575750.1

35. Sodium proton antiporter (H:NA is 2)
   Sodium [cytosol] + 2 H+ [extracellular space] => 2 H+ [cytosol] + Sodium [extracellular space]
   Genes: WP_072575458.1

36. Ammonia ireversible transport (periplasm)
   H+ [periplasm] + Ammonium [periplasm] => H+ [cytosol] + Ammonium [cytosol]
   Genes: WP_072576490.1

37. Nickel transport via ABC system, EC 3.6.3.24
   ATP [cytosol] + H2O [cytosol] + Nickel [extracellular space] => ADP [cytosol] + H+ [cytosol] + Nickel [cytosol] + Phosphate [cytosol]

38. Octadecanoate transport via proton symport
   H+ [extracellular space] + Octadecanoate (n-C18:0) [extracellular space] => H+ [cytosol] + Octadecanoate (n-C18:0) [cytosol]
   Genes: WP_072575483.1

39. Octadecanoate transport via proton symport
   H+ [periplasm] + Octadecanoate (n-C18:0) [periplasm] => H+ [cytosol] + Octadecanoate (n-C18:0) [cytosol]
   Genes: WP_072577551.1

40. Octadecenoate transport via proton symport
   H+ [periplasm] + Octadecenoate (n-C18:1) [periplasm] => H+ [cytosol] + Octadecenoate (n-C18:1) [cytosol]
   Genes: WP_072577551.1

41. Pdima translocase
   Phthiocerol dimycocerosate A (Mtb) [cytosol] => Phthiocerol dimycocerosate A (Mtb) [extracellular space]

42. Phosphate transport via ABC system, EC 3.6.3.27
   ATP [cytosol] + H2O [cytosol] + Phosphate [extracellular space] => ADP [cytosol] + H+ [cytosol] + 2 Phosphate [cytosol]
   Genes: WP_072577350.1 and WP_072577351.1 and WP_084601766.1 and WP_084601768.1

43. Raffinose transport in via proton symport
   H+ [extracellular space] + Raffinose [extracellular space] => H+ [cytosol] + Raffinose [cytosol]

44. D-ribose transport via ABC system, EC 3.6.3.17
   ATP [cytosol] + H2O [cytosol] + D-Ribose [extracellular space] => ADP [cytosol] + H+ [cytosol] + Phosphate [cytosol] + D-Ribose [cytosol]
   Genes: WP_072576024.1 and WP_072576025.1 and WP_072576026.1 and WP_072576028.1

45. Ferredoxin:NAD oxidoreductase ( 2 protons traslocation)
   3 H+ [cytosol] + NAD+ [cytosol] + Ferredoxin (reduced form 4:2) [cytosol] => NADH [cytosol] + 2 H+ [extracellular space] + Ferredoxin (oxidized form 4:2) [cytosol]
   Genes: WP_072576385.1 and WP_072577183.1 and WP_072577185.1 and WP_072577187.1 and WP_084601664.1 and WP_084601751.1

46. Sulfur diffusion
   Sulfur [extracellular space] <=> Sulfur [cytosol]
   Genes: none (spontaneous)

47. Sucrose transport via PEP:Pyr PTS
   Phosphoenolpyruvate [cytosol] + Sucrose [extracellular space] => Pyruvate [cytosol] + Sucrose 6-phosphate [cytosol]
   Genes: WP_072575721.1

48. Thymidine transport in via proton symport
   H+ [extracellular space] + Thymidine [extracellular space] => H+ [cytosol] + Thymidine [cytosol]
   Genes: WP_072575911.1

49. Trehalose transport via PEP:Pyr PTS, EC 2.7.1.69
   Phosphoenolpyruvate [cytosol] + Trehalose [extracellular space] => Pyruvate [cytosol] + Alpha,alpha'-Trehalose 6-phosphate [cytosol]

50. L tryptophan reversible transport via proton symport
   H+ [extracellular space] + L-Tryptophan [extracellular space] <=> H+ [cytosol] + L-Tryptophan [cytosol]
   Genes: WP_084601788.1

51. Tetradecanoate transport via proton symport
   H+ [extracellular space] + Tetradecanoate (n-C14:0) [extracellular space] => H+ [cytosol] + Tetradecanoate (n-C14:0) [cytosol]
   Genes: WP_072575483.1

52. Uracil transport in via proton symport
   H+ [extracellular space] + Uracil [extracellular space] => H+ [cytosol] + Uracil [cytosol]
   Genes: WP_072575717.1 or WP_072576621.1

53. L valine reversible transport via proton symport
   H+ [extracellular space] + L-Valine [extracellular space] <=> H+ [cytosol] + L-Valine [cytosol]
   Genes: WP_072577550.1

54. Cobalt transport via ABC system
   ATP [cytosol] + H2O [cytosol] + Co2+ [extracellular space] => ADP [cytosol] + Co2+ [cytosol] + H+ [cytosol] + Phosphate [cytosol]

55. Cobalt (Co+2) transport via diffusion (extracellular to cytoplasm)
   Co2+ [cytosol] <=> Co2+ [extracellular space]

Subsystem: Transport